7,8-dihydroneopterin triphosphate biosynthesis in Pelagibacterium luteolum

Class: Cofactor biosynthesis. Proteins placed by automatic annotation (unreviewed entries).

Sub-pathway: 7,8-dihydroneopterin triphosphate from GTP
Step 1 of 1: GTP cyclohydrolase I (EC 3.5.4.16). Genes: folE (SAMN04487974_109110, A0A1G7XH62)
  GTP + H2O = 7,8-dihydroneopterin 3'-triphosphate + formate + H(+) [RHEA:17473]
